A KEGG organism pathway
Organism: Thermacetogenium phaeum (Prokaryotes > Bacteria > Clostridia > Thermacetogenium)
The steps and any description are KEGG's general ones. This genome's genes are matched to them by orthology.

Reaction sequence 1 (genes listed for only part of it)
(1) D-Mannose => D-Mannose 6-phosphate. Reaction R01326. No gene is listed for this step.
(2) D-Mannose 6-phosphate <=> D-Mannose 1-phosphate (R01818, EC 5.4.2.8). Catalysed by phosphomannomutase / phosphoglucomutase: manB (Tph_c29090); mannose-1-phosphate guanylyltransferase / phosphomannomutase: glmM1 (Tph_c09090).
(3) D-Mannose 1-phosphate => GDP-mannose. GTP + D-Mannose 1-phosphate <=> Diphosphate + GDP-mannose (R00885, EC 2.7.7.13). Catalysed by mannose-1-phosphate guanylyltransferase: manC1 (Tph_c29080); mannose-1-phosphate guanylyltransferase / phosphomannomutase: glmM1.

Further reactions
D-Fructose 6-phosphate => D-Fructose 1,6-bisphosphate. ATP + D-Fructose 6-phosphate <=> ADP + D-Fructose 1,6-bisphosphate (R00756, EC 2.7.1.11). Catalysed by 6-phosphofructokinase 1: pfkA (Tph_c09380).
D-Fructose 1,6-bisphosphate => D-Fructose 6-phosphate. D-Fructose 1,6-bisphosphate + H2O <=> D-Fructose 6-phosphate + Orthophosphate (R00762, EC 3.1.3.11). Catalysed by fructose 1,6-bisphosphate aldolase/phosphatase: Tph_c05320.
D-Fructose 1,6-bisphosphate <=> D-Glyceraldehyde 3-phosphate. D-Fructose 1,6-bisphosphate <=> Glycerone phosphate + D-Glyceraldehyde 3-phosphate (R01068, EC 4.1.2.13). Catalysed by fructose 1,6-bisphosphate aldolase/phosphatase: Tph_c05320; fructose-bisphosphate aldolase, class II: fba (Tph_c27830).
D-Glyceraldehyde 3-phosphate <=> Glycerone phosphate (R01015, EC 5.3.1.1). Catalysed by triosephosphate isomerase (TIM): tpiA (Tph_c06760).
D-Fructose 1-phosphate <=> Glycerone phosphate + D-Glyceraldehyde (R02568, EC 4.1.2.13). Catalysed by fructose 1,6-bisphosphate aldolase/phosphatase: Tph_c05320; fructose-bisphosphate aldolase, class II: fba.
L-Fuculose 1-phosphate => (S)-Lactaldehyde + Glycerone phosphate. L-Fuculose 1-phosphate <=> Glycerone phosphate + (S)-Lactaldehyde (R02262, EC 4.1.2.17). Catalysed by L-fuculose-phosphate aldolase: fucA (Tph_c10200).
D-Allose 6-phosphate <=> D-Allulose 6-phosphate (R09030, EC 5.3.1.6). Catalysed by ribose 5-phosphate isomerase B: ywlF (Tph_c27500).

This pathway is Fructose and mannose metabolism - Thermacetogenium phaeum.
KEGG pathway tpz00051
Class: Metabolism > Carbohydrate metabolism
